Menaquinone biosynthesis in Flavobacterium caseinilyticum

Class: Quinol/quinone metabolism. Proteins placed by automatic annotation (unreviewed entries).

Sub-pathway: menaquinol from 1,4-dihydroxy-2-naphthoate
Step 1 of 2: 1,4-dihydroxy-2-naphthoate polyprenyltransferase (EC 2.5.1.74). Genes: menA (E0F89_11400, A0A4R5AUF4)
  an all-trans-polyprenyl diphosphate + 1,4-dihydroxy-2-naphthoate + H(+) = a 2-demethylmenaquinol + CO2 + diphosphate [RHEA:26478]
Step 2 of 2: demethylmenaquinone methyltransferase (EC 2.1.1.163). Genes: ubiE (E0F89_08835, A0A4R5AWF9)
  a 2-demethylmenaquinol + S-adenosyl-L-methionine = a menaquinol + S-adenosyl-L-homocysteine + H(+) [RHEA:42640]

Not placed at a step:
Member: 2-succinyl-5-enolpyruvyl-6-hydroxy-3-cyclohexene-1-carboxylic-acid synthase (EC 2.2.1.9). Genes: menD (E0F89_05485, A0A4R5AVD2)
  isochorismate + 2-oxoglutarate + H(+) = 5-enolpyruvoyl-6-hydroxy-2-succinyl-cyclohex-3-ene-1-carboxylate + CO2 [RHEA:25593]
Member: 1,4-dihydroxy-2-naphthoyl-CoA synthase (EC 4.1.3.36). Genes: menB (E0F89_11415, A0A4R5AXS3)
  2-succinylbenzoyl-CoA + H(+) = 1,4-dihydroxy-2-naphthoyl-CoA + H2O [RHEA:26562]
